Target: Aasdhppt
Organism: Mus musculus (translated from human by orthology)
Evidence: text mining, prediction, high-throughput screens or automatic expansion of pathway diagrams; not curated as such by hand
Identifier: Q9CQF6
Protein name: L-aminoadipate-semialdehyde dehydrogenase-phosphopantetheinyl transferase

Text-mined or predicted regulation:
- Transcription factors without a cited paper, each regulates transcription of Aasdhppt: Cebpa, Ctcf, Egr1, Ets1, Fos, Foxa1, Gata3, Hnf4a, Stat1, Tfap2c, Tp53 [PAZAR, DoRothEA confidence D]; E2f1 [RegNetwork, TRED, DoRothEA confidence D]